Clusters of the STRING functional association network
Organism: Sorghum bicolor
Each line gives the genes, then the name.

A0A1B6PPV0, A0A1B6QB25, A0A1B6QFH3, A0A1B6QFI2, A0A1B6QHD4, A0A1B6QM95, A0A1B6QNB3, A0A1W0VRH6, A0A1W0VTT3, A0A1W0VXK3, A0A1W0VZ88, A0A1W0W3N0, A0A1W0W4H0, A0A1W0W7N2, A0A1Z5R2D4, A0A1Z5R5D6, A0A1Z5R5E9, A0A1Z5R5P6, A0A1Z5R7D2, A0A1Z5R9L3, A0A1Z5RHJ3, A0A1Z5RIG5, A0A1Z5RMG4, A0A1Z5S6T9, A0A1Z5S718, C5X0N8_SORBI, C5XBD2_SORBI, C5XBD3_SORBI, C5XPU6_SORBI, C5XRB6_SORBI, C5XTM4_SORBI, C5XUG4_SORBI, C5XXN9_SORBI, C5Y473_SORBI, C5YSG1_SORBI, C5Z7S6_SORBI -> Strictosidine synthase, and RNA helicase activity
A0A194YNQ5, A0A1B6P8R4, A0A1B6PC57, A0A1B6PHZ3, A0A1B6PQ36, A0A1B6Q624, A0A1B6QIQ9, A0A1W0VXI3, A0A1W0VYM7, A0A1W0W6E8, A0A1Z5R9G6, A0A1Z5S985, C5WP23_SORBI, C5WWZ6_SORBI, C5WXR5_SORBI, C5X122_SORBI, C5XJC4_SORBI, C5XYI4_SORBI, C5Y020_SORBI, C5Y470_SORBI, C5YHF5_SORBI, C5YNL7_SORBI, C5YNM8_SORBI, C5YT83_SORBI, C5YYV9_SORBI, C5YZR9_SORBI, C5Z2X4_SORBI, C5Z412_SORBI, C5Z7X0_SORBI -> Mostly uncharacterized, incl. Oleosin, and DNA-binding domain
A0A194YNQ5, A0A1B6P8R4, A0A1B6PHZ3, A0A1B6PQ36, A0A1B6Q624, A0A1B6QIQ9, A0A1W0VXI3, A0A1W0W6E8, A0A1Z5S985, C5WP23_SORBI, C5WWZ6_SORBI, C5WXR5_SORBI, C5X122_SORBI, C5XJC4_SORBI, C5XYI4_SORBI, C5Y470_SORBI, C5YHF5_SORBI, C5YNL7_SORBI, C5YT83_SORBI, C5YZR9_SORBI, C5Z7X0_SORBI -> Mostly uncharacterized, incl. Lipid droplet, and DNA-binding domain
A0A194YNQ5, A0A1B6P8R4, A0A1B6PQ36, A0A1B6Q624, A0A1W0W6E8, C5WP23_SORBI, C5WWZ6_SORBI, C5X122_SORBI, C5Y470_SORBI, C5YT83_SORBI -> Mixed, incl. BTB/POZ domain-containing protein, and Protein of unknown function (DUF1677)
A0A1B6PQ36, A0A1W0W6E8, C5WP23_SORBI, C5X122_SORBI, C5Y470_SORBI -> Mixed, incl. Adaptor protein Cbl, N-terminal domain superfamily, and PUB protein, U-box domain, plant
A0A1B6PPV0, A0A1B6QB25, A0A1B6QFH3, A0A1B6QFI2, A0A1B6QHD4, A0A1B6QM95, A0A1B6QNB3, A0A1W0VRH6, A0A1W0VXK3, A0A1W0VZ88, A0A1W0W4H0, A0A1W0W7N2, A0A1Z5R5D6, A0A1Z5R5P6, A0A1Z5R7D2, A0A1Z5R9L3, A0A1Z5RHJ3, A0A1Z5RIG5, A0A1Z5RMG4, A0A1Z5S6T9, A0A1Z5S718, C5X0N8_SORBI, C5XBD2_SORBI, C5XBD3_SORBI, C5XPU6_SORBI, C5XRB6_SORBI, C5XTM4_SORBI, C5Y473_SORBI, C5YSG1_SORBI, C5Z7S6_SORBI -> Strictosidine synthase, and RNA helicase activity
A0A1B6QIQ9, A0A1W0VXI3, C5XJC4_SORBI, C5XYI4_SORBI, C5YNL7_SORBI -> Mixed, incl. Lipid droplet, and Negative regulation of endocytosis
A0A1B6PPV0, A0A1B6QB25, A0A1B6QFH3, A0A1B6QFI2, A0A1B6QHD4, A0A1B6QNB3, A0A1W0VXK3, A0A1W0VZ88, A0A1W0W7N2, A0A1Z5R5D6, A0A1Z5R5P6, A0A1Z5R7D2, A0A1Z5R9L3, A0A1Z5RHJ3, A0A1Z5RIG5, A0A1Z5S6T9, A0A1Z5S718, C5X0N8_SORBI, C5XBD2_SORBI, C5XBD3_SORBI, C5XPU6_SORBI, C5XRB6_SORBI, C5Y473_SORBI, C5YSG1_SORBI -> Strictosidine synthase, and RNA helicase activity
A0A1Z5RII6, C5XEM0_SORBI, C5XPU9_SORBI, C5Y851_SORBI, C5YZH7_SORBI -> Mixed, incl. Munc13 homology 1, and Reticulon
A0A194YPI7, A0A1B6PRZ9, A0A1Z5RIV6, C5X8I8_SORBI, C5Y5Y2_SORBI -> Mixed, incl. Domain of unknown function DUF4050, and Protein DEHYDRATION-INDUCED 19
A0A1B6QB25, A0A1B6QFH3, A0A1B6QFI2, A0A1W0VXK3, A0A1W0VZ88, A0A1Z5R5D6, A0A1Z5R5P6, A0A1Z5R7D2, A0A1Z5RHJ3, A0A1Z5RIG5, A0A1Z5S6T9, A0A1Z5S718, C5X0N8_SORBI, C5XBD2_SORBI, C5XPU6_SORBI, C5XRB6_SORBI, C5Y473_SORBI, C5YSG1_SORBI -> Mixed, incl. Strictosidine synthase, and F-box protein, plant
A0A1W0VU99, A0A1Z5S819, A0A1Z5SAZ3, C5X1U8_SORBI, C5YA01_SORBI -> VQ motif-containing protein 5/9/14, and VQ motif-containing protein 8/17/18/20/21/25
SORBI_K023500, A0A194YNS7, A0A1B6P6C3, A0A1B6P6J1, A0A1B6P8L6, A0A1B6PGK2, A0A1B6PJJ0, A0A1B6PKW6, A0A1B6PQG4, A0A1B6Q5Z6, A0A1B6Q6C4, A0A1B6QR32, A0A1W0VRW8, A0A1W0VSW5, A0A1W0VZ68, A0A1Z5R2Y8, A0A1Z5R7G7, A0A1Z5RD06, A0A1Z5RM89, A0A1Z5S506, A0A1Z5S5T2, A0A1Z5S641, A0A1Z5S947, A0A1Z5S977, C5WM57_SORBI, C5WPB8_SORBI, C5WYY1_SORBI, C5X3C2_SORBI, C5X3K2_SORBI, C5X729_SORBI, C5X7U2_SORBI, C5X9L2_SORBI, C5XA06_SORBI, C5XAS6_SORBI, C5XD49_SORBI, C5XMC4_SORBI, C5XNA1_SORBI, C5XQW1_SORBI, C5XRG1_SORBI, C5Y1T7_SORBI, C5Y9K5_SORBI, C5YD59_SORBI, C5YH98_SORBI, C5YJ24_SORBI, C5YJQ3_SORBI, C5YTM1_SORBI, C5YUF5_SORBI, C5YUV2_SORBI, C5YV62_SORBI, C5YW73_SORBI, C5YZU9_SORBI, C5Z0W2_SORBI, C5Z7G4_SORBI, C5Z8J9_SORBI, SB35P03.4 -> Mixed, incl. BZR family, and Zinc finger C2H2 superfamily
A0A1B6QB25, A0A1B6QFH3, A0A1B6QFI2, A0A1W0VXK3, A0A1W0VZ88, A0A1Z5R5D6, A0A1Z5R5P6, A0A1Z5R7D2, A0A1Z5RIG5, A0A1Z5S6T9, C5XPU6_SORBI, C5XRB6_SORBI -> Strictosidine synthase, and RNA helicase activity
SORBI_K023500, A0A194YNS7, A0A1B6P6C3, A0A1B6P6J1, A0A1B6P8L6, A0A1B6PGK2, A0A1B6PJJ0, A0A1B6PQG4, A0A1B6Q5Z6, A0A1B6Q6C4, A0A1B6QR32, A0A1W0VRW8, A0A1W0VSW5, A0A1W0VZ68, A0A1Z5R2Y8, A0A1Z5R7G7, A0A1Z5RD06, A0A1Z5RM89, A0A1Z5S506, A0A1Z5S5T2, A0A1Z5S641, A0A1Z5S947, A0A1Z5S977, C5WM57_SORBI, C5WPB8_SORBI, C5WYY1_SORBI, C5X3C2_SORBI, C5X3K2_SORBI, C5X729_SORBI, C5X7U2_SORBI, C5X9L2_SORBI, C5XA06_SORBI, C5XAS6_SORBI, C5XD49_SORBI, C5XMC4_SORBI, C5XQW1_SORBI, C5Y1T7_SORBI, C5YJ24_SORBI, C5YJQ3_SORBI, C5YTM1_SORBI, C5YUV2_SORBI, C5YV62_SORBI, C5YW73_SORBI, C5YZU9_SORBI, C5Z0W2_SORBI, C5Z7G4_SORBI, C5Z8J9_SORBI, SB35P03.4 -> Mixed, incl. BZR family, and Zinc finger C2H2 superfamily
SORBI_K023500, A0A194YNS7, A0A1B6P6C3, A0A1B6P6J1, A0A1B6PGK2, A0A1B6PJJ0, A0A1B6PQG4, A0A1B6QR32, A0A1W0VRW8, A0A1W0VSW5, A0A1Z5R7G7, A0A1Z5S5T2, A0A1Z5S641, A0A1Z5S947, C5X3K2_SORBI, C5X729_SORBI, C5X7U2_SORBI, C5X9L2_SORBI, C5XAS6_SORBI, C5XQW1_SORBI, C5Y1T7_SORBI, C5YJ24_SORBI, C5YTM1_SORBI, C5YUV2_SORBI, C5YZU9_SORBI, C5Z7G4_SORBI -> Mostly uncharacterized, incl. Petal development, and Zinc finger protein JAGGED/STAMENLESS 1-like
SORBI_K023500, A0A194YNS7, A0A1B6P6C3, A0A1B6P6J1, A0A1B6PGK2, A0A1B6PQG4, A0A1W0VRW8, A0A1W0VSW5, A0A1Z5S5T2, A0A1Z5S641, A0A1Z5S947, C5X729_SORBI, C5X7U2_SORBI, C5X9L2_SORBI, C5XAS6_SORBI, C5Y1T7_SORBI, C5YJ24_SORBI, C5YTM1_SORBI, C5YZU9_SORBI, C5Z7G4_SORBI -> Mixed, incl. Petal development, and Zinc finger protein JAGGED/STAMENLESS 1-like
A0A194YNS7, A0A1B6P6C3, A0A1B6PGK2, A0A1W0VRW8, A0A1Z5S5T2, A0A1Z5S641, A0A1Z5S947, C5X729_SORBI, C5X7U2_SORBI, C5X9L2_SORBI, C5XAS6_SORBI, C5Y1T7_SORBI, C5YJ24_SORBI, C5YZU9_SORBI -> Mixed, incl. Petal development, and FCS-Like Zinc finger 12/13/14
A0A1B6PGK2, A0A1W0VRW8, A0A1Z5S5T2, C5X729_SORBI, C5YZU9_SORBI -> Mixed, incl. PB1 domain, and Zinc finger protein GIS/GIS2/ZFP8
A0A1B6QFH3, A0A1W0VZ88, A0A1Z5R5D6, A0A1Z5R5P6, A0A1Z5S6T9, C5XRB6_SORBI -> Strictosidine synthase, and RNA helicase activity
A0A194YNS7, A0A1Z5S947, C5X7U2_SORBI, C5X9L2_SORBI, C5Y1T7_SORBI, C5YJ24_SORBI -> Mixed, incl. FCS-Like Zinc finger 12/13/14, and Zinc finger protein JAGGED/STAMENLESS 1-like
A0A1B6P8L6, A0A1B6Q5Z6, A0A1W0VZ68, A0A1Z5R2Y8, A0A1Z5RD06, A0A1Z5RM89, A0A1Z5S506, A0A1Z5S977, C5WM57_SORBI, C5WPB8_SORBI, C5WYY1_SORBI, C5X3C2_SORBI, C5XA06_SORBI, C5XD49_SORBI, C5XMC4_SORBI, C5YJQ3_SORBI, C5YV62_SORBI, C5YW73_SORBI, C5Z0W2_SORBI, C5Z8J9_SORBI, SB35P03.4 -> Mostly uncharacterized, incl. BZR family, and Trihelix transcription factor ASIL1/2-like
A0A1B6Q5Z6, A0A1Z5R2Y8, A0A1Z5RD06, A0A1Z5RM89, A0A1Z5S506, A0A1Z5S977, C5WM57_SORBI, C5WYY1_SORBI, C5X3C2_SORBI, C5XA06_SORBI, C5XD49_SORBI, C5YV62_SORBI, C5YW73_SORBI, C5Z8J9_SORBI, SB35P03.4 -> Mixed, incl. BZR family, and Zinc finger protein GIS3/ZFP5/ZFP6
A0A1B6Q5Z6, A0A1Z5R2Y8, A0A1Z5RM89, A0A1Z5S506, A0A1Z5S977, C5WM57_SORBI, C5XA06_SORBI, C5YV62_SORBI, C5Z8J9_SORBI, SB35P03.4 -> Mixed, incl. Zinc finger protein GIS3/ZFP5/ZFP6, and Positive regulation of telomerase activity
A0A1B6Q5Z6, C5XA06_SORBI, C5YV62_SORBI, C5Z8J9_SORBI, SB35P03.4 -> Mixed, incl. Zinc finger protein GIS3/ZFP5/ZFP6, and Positive regulation of telomerase activity
A0A194YQB3, A0A1B6Q375, A0A1B6QA14, A0A1B6QQT3, C5XPJ7_SORBI, C5Y3H6_SORBI -> Mixed, incl. T-complex 11, and Protein of unknown function DUF789
A0A194YII9, A0A194YKE5, A0A194YRE3, A0A1B6Q957, A0A1W0VV54, C5WMH5_SORBI -> Mixed, incl. Basic leucine zipper 8/43, and DNA (cytosine-5)-methyltransferase 1, replication foci domain
A0A1B6QCS4, A0A1Z5S5K6, A0A1Z5SB58, C5Y3R6_SORBI, C5Z8N5_SORBI -> Mixed, incl. EG45-like domain containing protein, plant, and SNARE associated Golgi protein
A0A194YML5, A0A1B6PCC7, A0A1B6PQ81, A0A1Z5RQR8, C5X3B3_SORBI, C5XKE1_SORBI, C5XQF7_SORBI -> NYN domain, and Tetratricopeptide repeat
SORBI_K030900, A0A194YHN4, A0A194YIF2, A0A194YKC0, A0A194YQH0, A0A194YRH7, A0A1B6P8R3, A0A1B6PAP6, A0A1B6PB72, A0A1B6PNH5, A0A1B6Q1D8, A0A1B6Q2N3, A0A1B6QAN4, A0A1W0VRC0, A0A1W0VSD7, A0A1W0VTR0, A0A1W0W0H4, A0A1W0W497, A0A1W0W670, A0A1W0W6N3, A0A1Z5R3K0, A0A1Z5R4M3, A0A1Z5R542, A0A1Z5R7I5, A0A1Z5R7S9, A0A1Z5RA22, A0A1Z5RBZ1, A0A1Z5RH82, A0A1Z5S4T3, C5WQF3_SORBI, C5WW19_SORBI, C5WW42_SORBI, C5WWS8_SORBI, C5WWV3_SORBI, C5WXW9_SORBI, C5X2N9_SORBI, C5X344_SORBI, C5X4X2_SORBI, C5XC90_SORBI, C5XCS1_SORBI, C5XF93_SORBI, C5XG56_SORBI, C5XU46_SORBI, C5XW98_SORBI, C5XZE3_SORBI, C5Y2Z9_SORBI, C5Y7L2_SORBI, C5YBM2_SORBI, C5YGE8_SORBI, C5YLN7_SORBI, C5YMM8_SORBI, C5YWA0_SORBI, C5YYG3_SORBI, C5Z153_SORBI, C5Z8I2_SORBI -> Mixed, incl. Cellulose biosynthesis, and Lateral organ boundaries, LOB
SORBI_K030900, A0A194YHN4, A0A194YIF2, A0A194YKC0, A0A194YQH0, A0A1B6PB72, A0A1B6PNH5, A0A1B6Q1D8, A0A1B6Q2N3, A0A1B6QAN4, A0A1W0VRC0, A0A1W0VSD7, A0A1W0VTR0, A0A1W0W670, A0A1Z5R3K0, A0A1Z5R4M3, A0A1Z5R542, A0A1Z5R7I5, A0A1Z5RA22, A0A1Z5RBZ1, A0A1Z5RH82, A0A1Z5S4T3, C5WQF3_SORBI, C5WW19_SORBI, C5WW42_SORBI, C5WWS8_SORBI, C5WWV3_SORBI, C5WXW9_SORBI, C5X2N9_SORBI, C5X344_SORBI, C5X4X2_SORBI, C5XC90_SORBI, C5XCS1_SORBI, C5XG56_SORBI, C5XU46_SORBI, C5XW98_SORBI, C5XZE3_SORBI, C5Y7L2_SORBI, C5YBM2_SORBI, C5YLN7_SORBI, C5YMM8_SORBI, C5YWA0_SORBI, C5YYG3_SORBI, C5Z153_SORBI, C5Z8I2_SORBI -> Mixed, incl. Cellulose biosynthesis, and Lateral organ boundaries, LOB
SORBI_K030900, A0A194YHN4, A0A194YIF2, A0A194YKC0, A0A1B6PNH5, A0A1B6Q1D8, A0A1B6Q2N3, A0A1B6QAN4, A0A1W0VRC0, A0A1W0VSD7, A0A1W0VTR0, A0A1W0W670, A0A1Z5R542, A0A1Z5R7I5, A0A1Z5RA22, A0A1Z5RBZ1, A0A1Z5RH82, A0A1Z5S4T3, C5WQF3_SORBI, C5WW42_SORBI, C5WWV3_SORBI, C5WXW9_SORBI, C5X2N9_SORBI, C5X344_SORBI, C5X4X2_SORBI, C5XC90_SORBI, C5XCS1_SORBI, C5XG56_SORBI, C5XU46_SORBI, C5XW98_SORBI, C5XZE3_SORBI, C5Y7L2_SORBI, C5YLN7_SORBI, C5YMM8_SORBI, C5YWA0_SORBI, C5YYG3_SORBI, C5Z153_SORBI, C5Z8I2_SORBI -> Mixed, incl. Cellulose biosynthesis, and Tetraspani, plant
A0A194YHN4, A0A194YIF2, A0A194YKC0, A0A1B6PNH5, A0A1W0VRC0, A0A1W0VSD7, A0A1W0VTR0, A0A1W0W670, A0A1Z5R542, A0A1Z5R7I5, A0A1Z5RA22, A0A1Z5RH82, C5WQF3_SORBI, C5WW42_SORBI, C5WWV3_SORBI, C5WXW9_SORBI, C5X4X2_SORBI, C5XC90_SORBI, C5XG56_SORBI, C5XZE3_SORBI, C5Y7L2_SORBI, C5YLN7_SORBI, C5YWA0_SORBI, C5YYG3_SORBI, C5Z8I2_SORBI -> Mixed, incl. Lateral organ boundaries, LOB, and Tetraspani, plant
A0A194YHN4, A0A194YIF2, A0A194YKC0, A0A1W0VRC0, A0A1W0VSD7, A0A1W0VTR0, A0A1W0W670, A0A1Z5R542, A0A1Z5R7I5, A0A1Z5RH82, C5WW42_SORBI, C5WWV3_SORBI, C5X4X2_SORBI, C5XC90_SORBI, C5Y7L2_SORBI, C5YLN7_SORBI, C5YWA0_SORBI, C5YYG3_SORBI -> Mixed, incl. Cellulose biosynthesis, and Lateral organ boundaries, LOB
A0A194YHN4, A0A194YIF2, A0A1W0VSD7, A0A1W0VTR0, A0A1Z5R542, A0A1Z5RH82, C5WW42_SORBI, C5WWV3_SORBI, C5X4X2_SORBI, C5XC90_SORBI, C5YLN7_SORBI, C5YWA0_SORBI, C5YYG3_SORBI -> Mostly uncharacterized, incl. Regulation of translation in response to stress, and Tetraspanin, conserved site
A0A194YIF2, A0A1W0VSD7, A0A1W0VTR0, A0A1Z5R542, C5WW42_SORBI, C5XC90_SORBI, C5YYG3_SORBI -> Mixed, incl. Regulation of translation in response to stress, and Negative regulation of response to water deprivation
A0A194YHN4, A0A1Z5RH82, C5WWV3_SORBI, C5X4X2_SORBI, C5YLN7_SORBI, C5YWA0_SORBI -> Mixed, incl. Tetraspanin, conserved site, and Tetratricopeptide repeat protein POLLENLESS 3/SULFUR DEFICIENCY-INDUCED 1
A0A194YKC0, A0A1W0VRC0, A0A1W0W670, A0A1Z5R7I5, C5Y7L2_SORBI -> Mixed, incl. Regulation of asymmetric cell division, and Proximal/distal pattern formation
SORBI_K030900, A0A1B6Q1D8, A0A1B6Q2N3, A0A1B6QAN4, A0A1Z5RBZ1, A0A1Z5S4T3, C5X2N9_SORBI, C5X344_SORBI, C5XCS1_SORBI, C5XU46_SORBI, C5XW98_SORBI, C5YMM8_SORBI, C5Z153_SORBI -> Mixed, incl. Cellulose biosynthesis, and Sphingomyelin synthase activity
A0A1B6Q2N3, A0A1Z5RBZ1, C5X2N9_SORBI, C5YMM8_SORBI, C5Z153_SORBI -> Cellulose biosynthesis, and Tetraspani, plant
